Arginine and proline metabolism - Camelus bactrianus (Bactrian camel)
KEGG pathway cbai00330
Organism: Camelus bactrianus (Bactrian camel) (Eukaryotes > Animals > Mammals > Artiodactyla)
Projected from a reference pathway through KEGG orthologs, so not all of it need apply to this organism.
Class: Metabolism > Amino acid metabolism

[Proline metabolism (module M00972, complete in this genome)]
1) L-Ornithine <=> L-Glutamate 5-semialdehyde. L-Ornithine + 2-Oxoglutarate <=> L-Glutamate 5-semialdehyde + L-Glutamate (R00667, EC 2.6.1.13). Catalysed by ornithine--oxo-acid transaminase: OAT (105067346).
2) L-Glutamate 5-semialdehyde <=> (S)-1-Pyrroline-5-carboxylate. L-Glutamate 5-semialdehyde <=> (S)-1-Pyrroline-5-carboxylate + H2O (R03314). Non-enzymatic.
3) (S)-1-Pyrroline-5-carboxylate <=> L-Proline. L-Proline + NAD+ <=> (S)-1-Pyrroline-5-carboxylate + NADH + H+ (R01248, EC 1.5.1.2). Catalysed by pyrroline-5-carboxylate reductase: PYCR1 (105065546), PYCR3 (105073795), PYCR2 (105083851). Alternatively: L-Proline + NADP+ <=> (S)-1-Pyrroline-5-carboxylate + NADPH + H+ (R01251, EC 1.5.1.2). Catalysed by pyrroline-5-carboxylate reductase: PYCR1, PYCR3, PYCR2.
4) L-Proline => (S)-1-Pyrroline-5-carboxylate. L-Proline + Quinone <=> (S)-1-Pyrroline-5-carboxylate + Hydroquinone (R01253, EC 1.5.5.2). Catalysed by proline dehydrogenase: PRODH (105070530).

[Creatine pathway (module M00047, complete in this genome)]
1) L-Arginine <=> Guanidinoacetate. L-Arginine + Glycine <=> L-Ornithine + Guanidinoacetate (R00565, EC 2.1.4.1). Catalysed by glycine amidinotransferase: GATM (105076989).
2) Guanidinoacetate => Creatine. S-Adenosyl-L-methionine + Guanidinoacetate <=> S-Adenosyl-L-homocysteine + Creatine (R01883, EC 2.1.1.2). Catalysed by guanidinoacetate N-methyltransferase: GAMT (105078135).
3) Creatine => Phosphocreatine. ATP + Creatine <=> ADP + Phosphocreatine (R01881, EC 2.7.3.2). Catalysed by creatine kinase: CKMT2 (105064332), CKMT1A (105076960), CKB (105079958); creatine kinase M-type: CKM (105062513).
4) Phosphocreatine => Creatinine. Phosphocreatine <=> Creatinine + Orthophosphate (R07420). Non-enzymatic.

[Proline biosynthesis, glutamate => proline (module M00015, complete in this genome)]
1) L-Glutamate => L-Glutamyl 5-phosphate. ATP + L-Glutamate <=> ADP + L-Glutamyl 5-phosphate (R00239, EC 2.7.2.11). Catalysed by delta-1-pyrroline-5-carboxylate synthetase: ALDH18A1 (105081804).
2) L-Glutamyl 5-phosphate => L-Glutamate 5-semialdehyde. L-Glutamate 5-semialdehyde + Orthophosphate + NADP+ <=> L-Glutamyl 5-phosphate + NADPH + H+ (R03313, EC 1.2.1.41). Catalysed by delta-1-pyrroline-5-carboxylate synthetase: ALDH18A1.
3) L-Glutamate 5-semialdehyde <=> (S)-1-Pyrroline-5-carboxylate. L-Glutamate 5-semialdehyde <=> (S)-1-Pyrroline-5-carboxylate + H2O (R03314). Non-enzymatic.
4) (S)-1-Pyrroline-5-carboxylate <=> L-Proline. Reaction R01251 (PYCR1, PYCR3, PYCR2), as in step 3 of module M00972.

[Polyamine biosynthesis, arginine => ornithine => putrescine (module M00134, complete in this genome)]
1) L-Arginine => L-Ornithine. L-Arginine + H2O <=> L-Ornithine + Urea (R00551, EC 3.5.3.1). Catalysed by arginase: ARG2 (105074696), ARG1 (105077217).
2) L-Ornithine => Putrescine. L-Ornithine <=> Putrescine + CO2 (R00670, EC 4.1.1.17). Catalysed by ornithine decarboxylase: 105066801, ODC1 (105076028).

[GABA biosynthesis, eukaryotes, putrescine => GABA (module M00135, complete in this genome)]
1) Putrescine => N-Acetylputrescine. Reaction R01156. No gene is listed for this step.
2) N-Acetylputrescine => N4-Acetylaminobutanal. N-Acetylputrescine + H2O + Oxygen <=> N4-Acetylaminobutanal + Ammonia + Hydrogen peroxide (R04025, EC 1.4.3.4). Catalysed by monoamine oxidase: 105079347, MAOB (105079348).
3) N4-Acetylaminobutanal => 4-Acetamidobutanoate. N4-Acetylaminobutanal + NAD+ + H2O <=> 4-Acetamidobutanoate + NADH + H+ (R05050, EC 1.2.1.3). Catalysed by aldehyde dehydrogenase (NAD+): ALDH2 (105080599), ALDH3A2 (105083956); aldehyde dehydrogenase family 9 member A1: ALDH9A1 (105068048); aldehyde dehydrogenase family 7 member A1: ALDH7A1 (105082073).
4) 4-Acetamidobutanoate => 4-Aminobutanoate. Reaction R01987. No gene is listed for this step.

[Polyamine biosynthesis, arginine => agmatine => putrescine => spermidine (module M00133, partly present)]
1) L-Arginine => Agmatine. L-Arginine <=> Agmatine + CO2 (R00566, EC 4.1.1.19). Catalysed by arginine decarboxylase: AZIN2 (105066747).
2) Agmatine => Putrescine. Reaction R01157. No gene is listed for this step.
3) New starting compound: S-Adenosyl-L-methionine => S-Adenosylmethioninamine. S-Adenosyl-L-methionine + H+ <=> S-Adenosylmethioninamine + CO2 (R00178, EC 4.1.1.50). Catalysed by S-adenosylmethionine decarboxylase: AMD1 (105077123).
4) S-Adenosylmethioninamine + Putrescine => Spermidine. S-Adenosylmethioninamine + Putrescine <=> 5'-Methylthioadenosine + Spermidine (R01920, EC 2.5.1.16). Catalysed by spermidine synthase: SRM (105070976).

[Further reactions]
* L-Glutamate 5-semialdehyde => L-Glutamate. L-Glutamate 5-semialdehyde + NADP+ + H2O <=> L-Glutamate + NADPH + H+ (R13148, EC 1.2.1.88). Catalysed by 1-pyrroline-5-carboxylate dehydrogenase: ALDH4A1 (105070913).
* L-Arginine => N(omega)-Hydroxyarginine. L-Arginine + Oxygen + NADPH + H+ <=> N(omega)-Hydroxyarginine + NADP+ + H2O (R00558, EC 1.14.13.39). Catalysed by nitric-oxide synthase, brain: NOS1 (105075702); nitric-oxide synthase, inducible: NOS2 (105071584); nitric-oxide synthase, endothelial: NOS3 (105067010).
* N(omega)-Hydroxyarginine => Nitric oxide. NADPH + 2 N(omega)-Hydroxyarginine + 2 Oxygen + H+ <=> NADP+ + 2 Nitric oxide + 2 L-Citrulline + 2 H2O (R00111, EC 1.14.13.39). Catalysed by nitric-oxide synthase, brain: NOS1; nitric-oxide synthase, inducible: NOS2; nitric-oxide synthase, endothelial: NOS3.
* 4-Guanidinobutanoate <=> 4-Aminobutanoate. 4-Guanidinobutanoate + H2O <=> 4-Aminobutanoate + Urea (R01990, EC 3.5.3.7). Catalysed by taurocyamine/4-guanidinobutanoate/3-guanidinopropanoate hydrolase: AGMAT (105070943).
* 4-Aminobutanoate => 4-Guanidinobutanoate. L-Arginine + 4-Aminobutanoate <=> L-Ornithine + 4-Guanidinobutanoate (R01989, EC 2.1.4.1). Catalysed by glycine amidinotransferase: GATM.
* 4-Aminobutanoate <=> Homocarnosine. ATP + L-Histidine + 4-Aminobutanoate <=> ADP + Orthophosphate + Homocarnosine (R01991, EC 6.3.2.11). Catalysed by carnosine synthase: CARNS1 (105070428).
* 4-Aminobutanoate => Homocarnosine. Homocarnosine + H2O <=> 4-Aminobutanoate + L-Histidine (R01992, EC 3.4.13.18, 3.4.13.20). Catalysed by beta-Ala-His dipeptidase: CNDP1 (105082224); cytosolic nonspecific dipeptidase: CNDP2 (105082250).
* Putrescine => 4-Aminobutyraldehyde. Putrescine + Oxygen + H2O <=> 4-Aminobutyraldehyde + Ammonia + Hydrogen peroxide (R01151, EC 1.4.3.22). Catalysed by diamine oxidase: AOC1 (105080841).
* 4-Aminobutyraldehyde => 4-Aminobutanoate. 4-Aminobutyraldehyde + NADP+ + H2O <=> 4-Aminobutanoate + NADPH + H+ (R01986, EC 1.2.1.3). Catalysed by aldehyde dehydrogenase (NAD+): ALDH2, ALDH3A2; aldehyde dehydrogenase family 9 member A1: ALDH9A1; aldehyde dehydrogenase family 7 member A1: ALDH7A1.
* 4-Aminobutyraldehyde => 4-Aminobutanoate. 4-Aminobutyraldehyde + NAD+ + H2O <=> 4-Aminobutanoate + NADH + H+ (R02549, EC 1.2.1.3). Catalysed by aldehyde dehydrogenase (NAD+): ALDH2, ALDH3A2; aldehyde dehydrogenase family 9 member A1: ALDH9A1; aldehyde dehydrogenase family 7 member A1: ALDH7A1.
* Putrescine => N-Acetylputrescine. Acetyl-CoA + Putrescine <=> CoA + N-Acetylputrescine (R01154, EC 2.3.1.57). Catalysed by diamine N-acetyltransferase: SAT2 (105077512), SAT1 (105081174).
* S-Adenosylmethioninamine + Spermidine => Spermine. S-Adenosylmethioninamine + Spermidine <=> 5'-Methylthioadenosine + Spermine (R02869, EC 2.5.1.22). Catalysed by spermine synthase: SMS (105081182).
* Spermine => Spermidine. Spermine + Oxygen + H2O <=> Spermidine + 3-Aminopropanal + Hydrogen peroxide (R09076, EC 1.5.3.16). Catalysed by spermine oxidase: SMOX (105083019).
* L-Glutamate 5-semialdehyde => L-Glutamate. L-Glutamate 5-semialdehyde + NAD+ + H2O <=> L-Glutamate + NADH + H+ (R00245, EC 1.2.1.88). Catalysed by 1-pyrroline-5-carboxylate dehydrogenase: ALDH4A1.
* (S)-1-Pyrroline-5-carboxylate => L-Glutamate. (S)-1-Pyrroline-5-carboxylate + NAD+ + 2 H2O <=> L-Glutamate + NADH + H+ (R00707, EC 1.2.1.88). Catalysed by 1-pyrroline-5-carboxylate dehydrogenase: ALDH4A1.
* L-Proline => Hydroxyproline. L-Proline + 2-Oxoglutarate + Oxygen <=> Hydroxyproline + Succinate + CO2 (R01252, EC 1.14.11.2). Catalysed by prolyl 4-hydroxylase: P4HA1 (105075378), P4HA2 (105082097), P4HA3 (105083345).
* Hydroxyproline => L-1-Pyrroline-3-hydroxy-5-carboxylate. Hydroxyproline + Quinone <=> L-1-Pyrroline-3-hydroxy-5-carboxylate + Hydroquinone (R03295, EC 1.5.5.3). Catalysed by hydroxyproline dehydrogenase: PRODH2 (105065057).
* L-1-Pyrroline-3-hydroxy-5-carboxylate => Hydroxyproline. Hydroxyproline + NAD+ <=> L-1-Pyrroline-3-hydroxy-5-carboxylate + NADH + H+ (R03291, EC 1.5.1.2). Catalysed by pyrroline-5-carboxylate reductase: PYCR1, PYCR3, PYCR2.
* L-1-Pyrroline-3-hydroxy-5-carboxylate => Hydroxyproline. Hydroxyproline + NADP+ <=> L-1-Pyrroline-3-hydroxy-5-carboxylate + NADPH + H+ (R03293, EC 1.5.1.2). Catalysed by pyrroline-5-carboxylate reductase: PYCR1, PYCR3, PYCR2.
* L-4-Hydroxyglutamate semialdehyde => L-erythro-4-Hydroxyglutamate. L-erythro-4-Hydroxyglutamate + NADH + H+ <=> L-4-Hydroxyglutamate semialdehyde + NAD+ + H2O (R05051, EC 1.2.1.88). Catalysed by 1-pyrroline-5-carboxylate dehydrogenase: ALDH4A1.
* L-erythro-4-Hydroxyglutamate => (4R)-4-Hydroxy-2-oxoglutarate. L-erythro-4-Hydroxyglutamate + 2-Oxoglutarate <=> (4R)-4-Hydroxy-2-oxoglutarate + L-Glutamate (R05052, EC 2.6.1.1). Catalysed by aspartate aminotransferase, cytoplasmic: GOT1L1 (105062176), GOT1 (105081757); aspartate aminotransferase, mitochondrial: GOT2 (105078663).
* (4R)-4-Hydroxy-2-oxoglutarate => Glyoxylate + Pyruvate. (4R)-4-Hydroxy-2-oxoglutarate <=> Pyruvate + Glyoxylate (R00471, EC 4.1.3.16). Catalysed by 4-hydroxy-2-oxoglutarate aldolase: HOGA1 (105081776).
* L-1-Pyrroline-3-hydroxy-5-carboxylate => L-erythro-4-Hydroxyglutamate. L-1-Pyrroline-3-hydroxy-5-carboxylate + NAD+ + 2 H2O <=> L-erythro-4-Hydroxyglutamate + NADH + H+ (R04444, EC 1.2.1.88). Catalysed by 1-pyrroline-5-carboxylate dehydrogenase: ALDH4A1.
* L-1-Pyrroline-3-hydroxy-5-carboxylate => L-erythro-4-Hydroxyglutamate. L-1-Pyrroline-3-hydroxy-5-carboxylate + NADP+ + 2 H2O <=> L-erythro-4-Hydroxyglutamate + NADPH + H+ (R04445, EC 1.2.1.88). Catalysed by 1-pyrroline-5-carboxylate dehydrogenase: ALDH4A1.
* D-Proline => 1-Pyrroline-2-carboxylate. D-Proline + Oxygen <=> 1-Pyrroline-2-carboxylate + Hydrogen peroxide (R02894, EC 1.4.3.3). Catalysed by D-amino-acid oxidase: DAO (105075661).
* Peptide => L-Proline. Peptide + H2O <=> L-Proline + Peptide (R00135, EC 3.4.11.5). Catalysed by cytosol aminopeptidase: LAP3 (105083246).
* trans-3-Hydroxy-L-proline => 1-Pyrroline-2-carboxylate. trans-3-Hydroxy-L-proline <=> 1-Pyrroline-2-carboxylate + H2O (R04374, EC 4.2.1.77). Catalysed by trans-L-3-hydroxyproline dehydratase: L3HYPDH (105074630).

[Modules complete in this genome]
* Polyamine biosynthesis, arginine => ornithine => putrescine (M00134)
* GABA biosynthesis, eukaryotes, putrescine => GABA (M00135)
* Creatine pathway (M00047)
* Proline biosynthesis, glutamate => proline (M00015)
* Proline degradation, proline => glutamate (M00970)
* Proline metabolism (M00972)
